One subsystem of EMBL GEMs Thermodesulfovibrio aggregans TGE P1, a genome-scale metabolic model of Thermodesulfovibrio aggregans TGE P1: 58 reactions and 33 genes.
The model file names no subsystems; reactions are grouped by the subsystem or pathway that their identifiers have in BiGG, VMH, KEGG or MetaCyc, so a group may be only a fragment of its pathway.

1. Adenine deaminase, EC 3.5.4.2
   Adenine + H+ + H2O -> Hypoxanthine + Ammonium  (cytosol)
   Genes: WP_059176694.1

2. Hypoxanthine phosphoribosyltransferase (Hypoxanthine), EC 2.4.2.8
   Hypoxanthine + 5-Phospho-alpha-D-ribose 1-diphosphate -> IMP + Diphosphate  (cytosol)
   Genes: WP_059176889.1

3. Adenylate kinase, EC 2.7.4.3
   AMP + ATP <-> 2 ADP  (cytosol)
   Genes: WP_059175789.1

4. Adentylate kinase (GTP), EC 2.7.4.4
   AMP + GTP <-> ADP + GDP  (cytosol)
   Genes: WP_059175789.1

5. Adenylate cyclase, EC 4.6.1.1
   ATP -> CAMP + Diphosphate  (cytosol)
   Genes: WP_059176110.1 or WP_059176680.1 or (WP_059176110.1 and WP_059176680.1)

6. 3',5'-cyclic-nucleotide phosphodiesterase, EC 3.1.4.53
   CAMP + H2O -> AMP + H+  (cytosol)
   Genes: WP_059175938.1 or WP_059177007.1

7. Adenosine kinase, EC 2.7.1.74
   Adenosine + ATP -> ADP + AMP + H+  (cytosol)
   Genes: WP_059175789.1

8. Adenine phosphoribosyltransferase, EC 2.4.2.8
   Adenine + 5-Phospho-alpha-D-ribose 1-diphosphate -> AMP + Diphosphate  (cytosol)
   Genes: WP_059176889.1

9. Ap4A synthetase, EC 2.7.7
   2 ATP + H+ -> P1,P4-Bis(5'-adenosyl) tetraphosphate + Diphosphate  (cytosol)
   Genes: WP_059176368.1

10. Ap4A hydrolase, EC 3.6.1.41
   P1,P4-Bis(5'-adenosyl) tetraphosphate + H2O -> 2 ADP + 2 H+  (cytosol)

11. ATP amine hydrolysis (spontaneous), EC 3.5.4.18
   ATP + H+ + H2O -> ITP + Ammonium  (cytosol)
   Genes: none (spontaneous)

12. Adentylate kinase (ITP)
   AMP + ITP <-> ADP + IDP  (cytosol)
   Genes: WP_059175789.1

13. Nucleoside-triphosphatase (ITP), EC 3.6.1.5
   H2O + ITP -> H+ + IDP + Phosphate  (cytosol)

14. Nucleoside triphosphate pyrophosphorylase (itp), EC 3.6.1.8
   H2O + ITP -> H+ + IMP + Diphosphate  (cytosol)
   Genes: WP_082673521.1

15. Cytosine deaminase, EC 3.5.4.1
   Cytosine + H+ + H2O -> Ammonium + Uracil  (cytosol)
   Genes: WP_082673558.1

16. Uracil phosphoribosyltransferase, EC 2.4.2.9
   5-Phospho-alpha-D-ribose 1-diphosphate + Uracil -> Diphosphate + UMP  (cytosol)
   Genes: WP_059176364.1

17. UMP kinase, EC 2.7.4.4
   ATP + UMP <-> ADP + UDP  (cytosol)
   Genes: WP_059175656.1 or WP_082673609.1

18. Cytidylate kinase (CMP), EC 2.7.4.25
   ATP + CMP <-> ADP + CDP  (cytosol)
   Genes: WP_059175656.1

19. Nucleoside-diphosphate kinase (ATP:CDP), EC 2.7.4.6
   ATP + CDP <-> ADP + CTP  (cytosol)
   Genes: WP_059177258.1

20. Nucleoside triphosphate pyrophosphorylase (ctp), EC 3.6.1.8
   CTP + H2O -> CMP + H+ + Diphosphate  (cytosol)
   Genes: WP_082673521.1

21. Ribonucleoside triphosphate reductase  CTP, EC 1.17.4.2
   CTP + Reduced thioredoxin -> DCTP + H2O + Oxidized thioredoxin  (cytosol)
   Genes: WP_082673662.1

22. Nucleoside-diphosphate kinase (ATP:dCDP), EC 2.7.4.6
   ATP + DCDP <-> ADP + DCTP  (cytosol)
   Genes: WP_059177258.1

23. Nucleoside triphosphate pyrophosphorylase (dctp), EC 3.6.1.65
   DCTP + H2O -> DCMP + H+ + Diphosphate  (cytosol)
   Genes: WP_082673521.1

24. Cytidylate kinase (dCMP), EC 2.7.4.25
   ATP + DCMP <-> ADP + DCDP  (cytosol)
   Genes: WP_059175656.1

25. Ribonucleoside-diphosphate reductase (CDP), EC 1.17.4.1
   CDP + Reduced thioredoxin -> DCDP + H2O + Oxidized thioredoxin  (cytosol)
   Genes: WP_059176003.1 or WP_059176169.1

26. Diguanylate cyclase
   2 GTP -> 2 Diphosphate + Cyclic diguanosine monophosphate  (cytosol)
   Genes: WP_059175837.1 or WP_059176014.1 or WP_059176076.1 or WP_059176085.1 or WP_059176668.1 or WP_059176735.1 or WP_059176857.1 or WP_059177153.1 or WP_082673653.1

27. GTP amine hydrolysis (spontaneous)
   GTP + H+ + H2O -> Ammonium + XTP  (cytosol)
   Genes: none (spontaneous)

28. Nucleoside triphosphate pyrophosphorylase (xtp), EC 3.6.1.66
   H2O + XTP -> H+ + Diphosphate + Xanthosine 5'-phosphate  (cytosol)
   Genes: WP_059175788.1

29. Guanine phosphoribosyltransferase, EC 2.4.2.8
   Guanine + 5-Phospho-alpha-D-ribose 1-diphosphate -> GMP + Diphosphate  (cytosol)
   Genes: WP_059176889.1

30. Guanylate kinase (GMP:ATP), EC 2.7.4.8
   ATP + GMP <-> ADP + GDP  (cytosol)
   Genes: WP_059177099.1

31. Linear diguanylate phosphodiesterase
   H2O + 5-Phosphoguanylyl(3->5)guanosine -> 2 GMP + H+  (cytosol)

32. Nucleoside-diphosphate kinase (ATP:GDP), EC 2.7.4.6
   ATP + GDP <-> ADP + GTP  (cytosol)
   Genes: WP_059177258.1

33. Nucleoside-diphosphate kinase (ATP:UDP), EC 2.7.4.6
   ATP + UDP <-> ADP + UTP  (cytosol)
   Genes: WP_059177258.1

34. Nucleoside triphosphate pyrophosphorylase (utp), EC 3.6.1.8
   H2O + UTP -> H+ + Diphosphate + UMP  (cytosol)
   Genes: WP_082673521.1

35. Ribonucleoside triphosphate reductase  UTP, EC 1.17.4.2
   Reduced thioredoxin + UTP -> DUTP + H2O + Oxidized thioredoxin  (cytosol)
   Genes: WP_082673662.1

36. DUTP diphosphatase, EC 3.6.1.23
   DUTP + H2O -> DUMP + H+ + Diphosphate  (cytosol)
   Genes: WP_082673521.1

37. Thymidylate synthase, EC 2.1.1.45
   DUMP + 5,10-Methylenetetrahydrofolate -> 7,8-Dihydrofolate + DTMP  (cytosol)
   Genes: WP_059175412.1

38. DTMP kinase, EC 2.7.4.9
   ATP + DTMP <-> ADP + DTDP  (cytosol)
   Genes: WP_059177212.1

39. Nucleoside-diphosphate kinase (ATP:dTDP), EC 2.7.4.6
   ATP + DTDP <-> ADP + DTTP  (cytosol)
   Genes: WP_059177258.1

40. Nucleoside triphosphate pyrophosphorylase (dttp), EC 3.6.1.19
   DTTP + H2O -> DTMP + H+ + Diphosphate  (cytosol)
   Genes: WP_082673521.1

41. Uridylate kinase (dUMP), EC 2.7.4.9
   ATP + DUMP <-> ADP + DUDP  (cytosol)
   Genes: WP_059175656.1 or WP_059177212.1 or WP_082673609.1

42. Nucleoside-diphosphate kinase (ATP:dUDP), EC 2.7.4.6
   ATP + DUDP <-> ADP + DUTP  (cytosol)
   Genes: WP_059177258.1

43. Nicotinate-nucleotide adenylyltransferase, EC 2.7.7.18
   ATP + H+ + Nicotinate D-ribonucleotide <-> Deamino-NAD+ + Diphosphate  (cytosol)
   Genes: WP_059175450.1

44. Nucleoside triphosphate pyrophosphorylase (gtp), EC 3.6.1.8
   GTP + H2O -> GMP + H+ + Diphosphate  (cytosol)
   Genes: WP_082673521.1

45. Nucleoside triphosphate pyrophosphorylase (atp), EC 3.6.1.8
   ATP + H2O -> AMP + H+ + Diphosphate  (cytosol)
   Genes: WP_082673521.1

46. Ribonucleoside-diphosphate reductase (ADP), EC 1.17.4.1
   ADP + Reduced thioredoxin -> DADP + H2O + Oxidized thioredoxin  (cytosol)
   Genes: WP_059176003.1 or WP_059176169.1

47. Deoxyadenylate kinase, EC 2.7.4.3
   ATP + DAMP <-> ADP + DADP  (cytosol)
   Genes: WP_059175789.1 or WP_059177072.1

48. Nucleoside-diphosphate kinase (ATP:dADP), EC 2.7.4.6
   ATP + DADP <-> ADP + DATP  (cytosol)
   Genes: WP_059177258.1

49. Nucleoside triphosphate pyrophosphorylase (datp), EC 3.6.1.19
   DATP + H2O -> DAMP + H+ + Diphosphate  (cytosol)
   Genes: WP_082673521.1

50. Ribonucleoside-diphosphate reductase (GDP), EC 1.17.4.1
   GDP + Reduced thioredoxin -> DGDP + H2O + Oxidized thioredoxin  (cytosol)
   Genes: WP_059176003.1 or WP_059176169.1

51. Deoxyguanylate kinase (dGMP:ATP), EC 2.7.4.8
   ATP + DGMP <-> ADP + DGDP  (cytosol)
   Genes: WP_059177099.1

52. Nucleoside-diphosphate kinase (ATP:dGDP), EC 2.7.4.6
   ATP + DGDP <-> ADP + DGTP  (cytosol)
   Genes: WP_059177258.1

53. Nucleoside triphosphate pyrophosphorylase (dgtp), EC 3.6.1.19
   DGTP + H2O -> DGMP + H+ + Diphosphate  (cytosol)
   Genes: WP_082673521.1

54. Nucleoside triphosphate tripolyhydrolase, EC 3.1.5.1
   DGTP + H2O -> Deoxyguanosine + Inorganic triphosphate  (cytosol)
   Genes: WP_059177055.1

55. Ribonucleoside-diphosphate reductase (UDP), EC 1.17.4.1
   Reduced thioredoxin + UDP -> DUDP + H2O + Oxidized thioredoxin  (cytosol)
   Genes: WP_059176003.1 or WP_059176169.1

56. Ribonucleoside triphosphate reductase  ATP, EC 1.17.4.2
   ATP + Reduced thioredoxin -> DATP + H2O + Oxidized thioredoxin  (cytosol)
   Genes: WP_082673662.1

57. Ribonucleoside triphosphate reductase  GTP, EC 1.17.4.2
   GTP + Reduced thioredoxin -> DGTP + H2O + Oxidized thioredoxin  (cytosol)
   Genes: WP_082673662.1

58. Xanthine phosphoribosyltransferase, EC 2.4.2.8
   5-Phospho-alpha-D-ribose 1-diphosphate + Xanthine -> Diphosphate + Xanthosine 5'-phosphate  (cytosol)
   Genes: WP_059176889.1

Subsystem: Nucleotide Salvage Pathway